# Purine metabolism - Limihaloglobus sulfuriphilus
KEGG pathway pbas00230
Organism: Limihaloglobus sulfuriphilus (Prokaryotes > Bacteria > Planctomycetota > Limihaloglobus)
Derived from the reference map by orthology, which does not show that the pathway is active here.
Only part of this genome's gene assignments is listed here.
Class: Metabolism > Nucleotide metabolism

Guanine ribonucleotide biosynthesis, IMP => GDP,GTP (module M00050, complete in this genome)
1) IMP => Xanthosine 5'-phosphate. IMP + NAD+ + H2O <=> Xanthosine 5'-phosphate + NADH + H+ (R01130, EC 1.1.1.205). Catalysed by IMP dehydrogenase: guaB (SMSP2_00599).
2) Xanthosine 5'-phosphate => GMP. ATP + Xanthosine 5'-phosphate + Ammonia <=> AMP + Diphosphate + GMP (R01230, EC 6.3.5.2). Catalysed by GMP synthase (glutamine-hydrolysing): guaA (SMSP2_00608). Alternatively: ATP + Xanthosine 5'-phosphate + L-Glutamine + H2O <=> AMP + Diphosphate + GMP + L-Glutamate (R01231, EC 6.3.5.2). Catalysed by GMP synthase (glutamine-hydrolysing): guaA.
3) GMP <=> GDP. ATP + GMP <=> ADP + GDP (R00332, EC 2.7.4.8). Catalysed by guanylate kinase: gmk (SMSP2_00494).
4) GDP <=> GTP. ATP + GDP <=> ADP + GTP (R00330, EC 2.7.4.6). Catalysed by nucleoside-diphosphate kinase: ndk (SMSP2_02841).

Adenine ribonucleotide biosynthesis, IMP => ADP,ATP (module M00049, complete in this genome)
1) IMP => N6-(1,2-Dicarboxyethyl)-AMP. GTP + IMP + L-Aspartate <=> GDP + Orthophosphate + N6-(1,2-Dicarboxyethyl)-AMP (R01135, EC 6.3.4.4). Catalysed by adenylosuccinate synthase: purA (SMSP2_00268).
2) N6-(1,2-Dicarboxyethyl)-AMP => AMP. N6-(1,2-Dicarboxyethyl)-AMP <=> Fumarate + AMP (R01083, EC 4.3.2.2). Catalysed by adenylosuccinate lyase: purB (SMSP2_00532).
3) AMP <=> ADP. ATP + AMP <=> 2 ADP (R00127, EC 2.7.4.3). Catalysed by adenylate kinase: adk (SMSP2_02415).
4) ADP <=> ATP. ATP + NDP <=> ADP + Nucleoside triphosphate (R00331, EC 2.7.4.6). Catalysed by nucleoside-diphosphate kinase: ndk.

De novo purine biosynthesis, PRPP + glutamine => IMP (module M00048, partly present)
1) 5-Phospho-alpha-D-ribose 1-diphosphate + L-Glutamine => 5-Phosphoribosylamine. 5-Phosphoribosylamine + Diphosphate + L-Glutamate <=> L-Glutamine + 5-Phospho-alpha-D-ribose 1-diphosphate + H2O (R01072, EC 2.4.2.14). Catalysed by amidophosphoribosyltransferase: purF (SMSP2_02795).
2) 5-Phosphoribosylamine => 5'-Phosphoribosylglycinamide. ATP + 5-Phosphoribosylamine + Glycine <=> ADP + Orthophosphate + 5'-Phosphoribosylglycinamide (R04144, EC 6.3.4.13). Catalysed by phosphoribosylamine---glycine ligase: purD (SMSP2_00925).
3) 5'-Phosphoribosylglycinamide => 5'-Phosphoribosyl-N-formylglycinamide. 10-Formyltetrahydrofolate + 5'-Phosphoribosylglycinamide <=> Tetrahydrofolate + 5'-Phosphoribosyl-N-formylglycinamide (R04325, EC 2.1.2.2). Catalysed by phosphoribosylglycinamide formyltransferase 1: purN (SMSP2_01186).
4) 5'-Phosphoribosyl-N-formylglycinamide => 2-(Formamido)-N1-(5'-phosphoribosyl)acetamidine. ATP + 5'-Phosphoribosyl-N-formylglycinamide + L-Glutamine + H2O <=> ADP + Orthophosphate + 2-(Formamido)-N1-(5'-phosphoribosyl)acetamidine + L-Glutamate (R04463, EC 6.3.5.3). Catalysed by phosphoribosylformylglycinamidine synthase subunit PurQ / glutaminase: purL_1 (SMSP2_01243); phosphoribosylformylglycinamidine synthase subunit PurSL: purL_2 (SMSP2_01244).
5) 2-(Formamido)-N1-(5'-phosphoribosyl)acetamidine => Aminoimidazole ribotide. ATP + 2-(Formamido)-N1-(5'-phosphoribosyl)acetamidine <=> ADP + Orthophosphate + Aminoimidazole ribotide (R04208, EC 6.3.3.1). Catalysed by phosphoribosylformylglycinamidine cyclo-ligase: purM (SMSP2_02794).
6) Aminoimidazole ribotide => 5-Carboxyamino-1-(5-phospho-D-ribosyl)imidazole. Reaction R07404.
7) 5-Carboxyamino-1-(5-phospho-D-ribosyl)imidazole <=> 1-(5-Phospho-D-ribosyl)-5-amino-4-imidazolecarboxylate (R07405, EC 5.4.99.18). Catalysed by 5-(carboxyamino)imidazole ribonucleotide mutase: purE (SMSP2_02736).
8) 1-(5-Phospho-D-ribosyl)-5-amino-4-imidazolecarboxylate <=> 1-(5'-Phosphoribosyl)-5-amino-4-(N-succinocarboxamide)-imidazole. ATP + 1-(5-Phospho-D-ribosyl)-5-amino-4-imidazolecarboxylate + L-Aspartate <=> ADP + Orthophosphate + 1-(5'-Phosphoribosyl)-5-amino-4-(N-succinocarboxamide)-imidazole (R04591, EC 6.3.2.6). Catalysed by phosphoribosylaminoimidazole-succinocarboxamide synthase: purC (SMSP2_01568).
9) 1-(5'-Phosphoribosyl)-5-amino-4-(N-succinocarboxamide)-imidazole <=> 1-(5'-Phosphoribosyl)-5-amino-4-imidazolecarboxamide. 1-(5'-Phosphoribosyl)-5-amino-4-(N-succinocarboxamide)-imidazole <=> Fumarate + 1-(5'-Phosphoribosyl)-5-amino-4-imidazolecarboxamide (R04559, EC 4.3.2.2). Catalysed by adenylosuccinate lyase: purB.
10) 1-(5'-Phosphoribosyl)-5-amino-4-imidazolecarboxamide => 1-(5'-Phosphoribosyl)-5-formamido-4-imidazolecarboxamide. 10-Formyltetrahydrofolate + 1-(5'-Phosphoribosyl)-5-amino-4-imidazolecarboxamide <=> Tetrahydrofolate + 1-(5'-Phosphoribosyl)-5-formamido-4-imidazolecarboxamide (R04560, EC 2.1.2.3). Catalysed by phosphoribosylaminoimidazolecarboxamide formyltransferase / IMP cyclohydrolase: purH (SMSP2_01043).
11) 1-(5'-Phosphoribosyl)-5-formamido-4-imidazolecarboxamide <=> IMP. IMP + H2O <=> 1-(5'-Phosphoribosyl)-5-formamido-4-imidazolecarboxamide (R01127, EC 3.5.4.10). Catalysed by phosphoribosylaminoimidazolecarboxamide formyltransferase / IMP cyclohydrolase: purH.

Deoxyribonucleotide biosynthesis, ADP/GDP/CDP/UDP => dATP/dGTP/dCTP/dUTP (module M00053, partly present)
1) ADP => dADP. dADP + Thioredoxin disulfide + H2O <=> Thioredoxin + ADP (R02017, EC 1.17.4.1). Catalysed by ribonucleoside-diphosphate reductase alpha chain: nrdJ (SMSP2_00590).
2) dADP <=> dATP. ATP + dADP <=> ADP + dATP (R01137, EC 2.7.4.6). Catalysed by nucleoside-diphosphate kinase: ndk.
3) New starting compound: GDP => dGDP. dGDP + Thioredoxin disulfide + H2O <=> GDP + Thioredoxin (R02019, EC 1.17.4.1). Catalysed by ribonucleoside-diphosphate reductase alpha chain: nrdJ.
4) dGDP <=> dGTP. ATP + dGDP <=> ADP + dGTP (R01857, EC 2.7.4.6). Catalysed by nucleoside-diphosphate kinase: ndk.
5) New starting compound: CDP => dCDP. dCDP + Thioredoxin disulfide + H2O <=> Thioredoxin + CDP (R02024, EC 1.17.4.1). Catalysed by ribonucleoside-diphosphate reductase alpha chain: nrdJ.
6) dCDP => dCTP. ATP + dCDP <=> ADP + dCTP (R02326, EC 2.7.4.6). Catalysed by nucleoside-diphosphate kinase: ndk.
7) New starting compound: UDP => dUDP. dUDP + Thioredoxin disulfide + H2O <=> Thioredoxin + UDP (R02018, EC 1.17.4.1). Catalysed by ribonucleoside-diphosphate reductase alpha chain: nrdJ.
8) dUDP => dUTP. ATP + dUDP <=> ADP + dUTP (R02331, EC 2.7.4.6). Catalysed by nucleoside-diphosphate kinase: ndk.

Further reactions
IMP => Inosine. IMP + H2O <=> Inosine + Orthophosphate (R01126, EC 3.1.3.5). Catalysed by 5'/3'-nucleotidase: surE (SMSP2_02263).
AMP => Adenosine. AMP + H2O <=> Adenosine + Orthophosphate (R00183, EC 3.1.3.5). Catalysed by 5'/3'-nucleotidase: surE.
GMP => Guanosine. GMP + H2O <=> Guanosine + Orthophosphate (R01227, EC 3.1.3.5). Catalysed by 5'/3'-nucleotidase: surE.
D-Ribose 5-phosphate => 5-Phospho-alpha-D-ribose 1-diphosphate. ATP + D-Ribose 5-phosphate <=> AMP + 5-Phospho-alpha-D-ribose 1-diphosphate (R01049, EC 2.7.6.1). Catalysed by ribose-phosphate pyrophosphokinase: prs (SMSP2_00434).
1-(5'-Phosphoribosyl)-5-amino-4-imidazolecarboxamide <=> 5-Amino-4-imidazolecarboxyamide. 1-(5'-Phosphoribosyl)-5-amino-4-imidazolecarboxamide + Diphosphate <=> 5-Amino-4-imidazolecarboxyamide + 5-Phospho-alpha-D-ribose 1-diphosphate (R04378, EC 2.4.2.7). Catalysed by adenine phosphoribosyltransferase: apt (SMSP2_00065).
dAMP <=> dADP. ATP + dAMP <=> ADP + dADP (R01547, EC 2.7.4.3). Catalysed by adenylate kinase: adk.
dAMP <=> Deoxyadenosine. dAMP + H2O <=> Deoxyadenosine + Orthophosphate (R02088, EC 3.1.3.5). Catalysed by 5'/3'-nucleotidase: surE.
AMP <=> Adenine. AMP + Diphosphate <=> Adenine + 5-Phospho-alpha-D-ribose 1-diphosphate (R00190, EC 2.4.2.7). Catalysed by adenine phosphoribosyltransferase: apt.
Xanthosine 5'-phosphate => Xanthosine. Xanthosine 5'-phosphate + H2O <=> Xanthosine + Orthophosphate (R02719, EC 3.1.3.5). Catalysed by 5'/3'-nucleotidase: surE.
ADP => P1,P4-Bis(5'-adenosyl)tetraphosphate. ADP + ATP <=> Orthophosphate + P1,P4-Bis(5'-adenosyl)tetraphosphate (R00126, EC 2.7.7.53). Catalysed by ATP adenylyltransferase: SMSP2_01003.
ATP => 3',5'-Cyclic AMP. ATP <=> 3',5'-Cyclic AMP + Diphosphate (R00089, EC 4.6.1.1). Catalysed by adenylate cyclase, class 2: SMSP2_02602.
dGTP => dGMP. dGTP + H2O <=> dGMP + Diphosphate (R01855, EC 3.6.1.-). Catalysed by XTP/dITP diphosphohydrolase: SMSP2_00552.
dGMP <=> Deoxyguanosine. dGMP + H2O <=> Deoxyguanosine + Orthophosphate (R01968, EC 3.1.3.5). Catalysed by 5'/3'-nucleotidase: surE.
dGMP <=> dGDP. ATP + dGMP <=> ADP + dGDP (R02090, EC 2.7.4.8). Catalysed by guanylate kinase: gmk.
N6-Succino-2-amino-2'-deoxyadenylate => dZMP. N6-Succino-2-amino-2'-deoxyadenylate <=> dZMP + Fumarate (R12851, EC 4.3.2.2). Catalysed by adenylosuccinate lyase: purB.
dZMP => dZDP. dZMP + ATP <=> dZDP + ADP (R12852, EC 2.7.4.8). Catalysed by guanylate kinase: gmk.
dZDP => dZTP. dZDP + ATP <=> dZTP + ADP (R12853, EC 2.7.4.6). Catalysed by nucleoside-diphosphate kinase: ndk.
dGTP => Deoxyguanosine. dGTP + H2O <=> Deoxyguanosine + Triphosphate (R01856, EC 3.1.5.1). Catalysed by dGTPase: dgt (SMSP2_00282).
GTP => 3',5'-Cyclic GMP. GTP <=> 3',5'-Cyclic GMP + Diphosphate (R00434, EC 4.6.1.1). Catalysed by adenylate cyclase, class 2: SMSP2_02602.
IDP <=> ITP. ATP + IDP <=> ADP + ITP (R00722, EC 2.7.4.6). Catalysed by nucleoside-diphosphate kinase: ndk.
ITP => IMP. ITP + H2O <=> IMP + Diphosphate (R00720, EC 3.6.1.66). Catalysed by XTP/dITP diphosphohydrolase: SMSP2_00552.
ADP-ribose => D-Ribose 5-phosphate. ADP-ribose + H2O <=> AMP + D-Ribose 5-phosphate (R01054, EC 3.6.1.13, 3.6.1.53, 3.6.1.-). Catalysed by ADP-ribose diphosphatase: nudE (SMSP2_00471); manganese-dependent ADP-ribose/CDP-alcohol diphosphatase: SMSP2_02132.
XTP => Xanthosine 5'-phosphate. XTP + H2O <=> Xanthosine 5'-phosphate + Diphosphate (R02720, EC 3.6.1.66). Catalysed by XTP/dITP diphosphohydrolase: SMSP2_00552.
dIDP <=> dITP. ATP + dIDP <=> ADP + dITP (R03530, EC 2.7.4.6). Catalysed by nucleoside-diphosphate kinase: ndk.
dITP => 2'-Deoxyinosine 5'-phosphate. dITP + H2O <=> 2'-Deoxyinosine 5'-phosphate + Diphosphate (R03531, EC 3.6.1.66). Catalysed by XTP/dITP diphosphohydrolase: SMSP2_00552.
2',3'-Cyclic AMP => 3'-AMP. 2',3'-Cyclic AMP + H2O <=> 3'-AMP (R03537, EC 3.1.4.16). Catalysed by 2',3'-cyclic-nucleotide 2'-phosphodiesterase: SMSP2_02149.
3'-AMP => Adenosine. 3'-AMP + H2O <=> Adenosine + Orthophosphate (R01562, EC 3.1.3.6). Catalysed by 5'/3'-nucleotidase: surE.
2',3'-Cyclic GMP => Guanosine 3'-phosphate. 2',3'-Cyclic GMP + H2O <=> Guanosine 3'-phosphate (R05135, EC 3.1.4.16). Catalysed by 2',3'-cyclic-nucleotide 2'-phosphodiesterase: SMSP2_02149.
Guanosine 3'-phosphate => Guanosine. Guanosine 3'-phosphate + H2O <=> Guanosine + Orthophosphate (R02148, EC 3.1.3.6). Catalysed by 5'/3'-nucleotidase: surE.
Adenylyl sulfate => P1,P4-Bis(5'-adenosyl)tetraphosphate. Adenylyl sulfate + ATP <=> Sulfate + P1,P4-Bis(5'-adenosyl)tetraphosphate (R01618, EC 2.7.7.53). Catalysed by ATP adenylyltransferase: SMSP2_01003.

Modules complete in this genome
Adenine ribonucleotide biosynthesis, IMP => ADP,ATP (M00049)
Guanine ribonucleotide biosynthesis, IMP => GDP,GTP (M00050)
PRPP biosynthesis, ribose-5P => PRPP (M00005)
